Pathway: beta-Lactam resistance - Ferruginibacter albus
KEGG pathway fei01501
Organism: Ferruginibacter albus (Prokaryotes > Bacteria > Bacteroidota > Ferruginibacter)
Derived from the reference map by orthology, which does not show that the pathway is active here.
Class: Human Diseases > Drug resistance: antimicrobial

The beta-lactam antibiotics are the most widely used group of antibiotics, which exert their effect by interfering with the structural crosslinking of peptidoglycans in bacterial cell walls. Over the past decades, a rapid increase in the number of beta-lactam-resistant clinical isolates is observed. Bacterial resistance to beta-lactam antibiotics can be achieved by any of the following strategies: producing inactivating enzymes called beta-lactamases, altering the beta-lactam targets of penicillin-binding proteins (PBPs), reducing transport of beta-lactams into the periplasmic space via changes in porins, and using the mechanisms for exclusion of beta-lactams by way of efflux pumps. Resistance may result from intrinsic properties of organisms, through gene mutations, and through plasmid- and transposon-specified genes.

Interactions and regulation (reference wiring, genes placed by orthology)
- beta-Lactam antibiotics inhibits K9M53_12935 [mrcA], K9M53_01345 [mrdA], K9M53_13760 [ftsI] and the complex of K9M53_04635 [acrB] + K9M53_04630 [acrA] + K9M53_00565 [tolC]/K9M53_04640 [tolC].
- beta-Lactam antibiotics indirectly activates K9M53_02050 [ampG].
- beta-Lactam antibiotics activates K9M53_10535 [blaR1].
- K9M53_10535 [blaR1] inhibits K9M53_10530 [blaI].

Genes
- K9M53_02050: MFS transporter [K08218]
- K9M53_10535: M48 family metalloprotease [K02172]
- K9M53_10530: BlaI/MecI/CopY family transcriptional regulator [K02171]
- K9M53_04630: efflux RND transporter periplasmic adaptor subunit [K03585]
- K9M53_04635: efflux RND transporter permease subunit [K18138]
- K9M53_00565: TolC family protein [K12340]
- K9M53_04640: TolC family protein [K12340]
- K9M53_12935: transglycosylase domain-containing protein [K05366; EC 2.4.99.28, 3.4.16.4]
- K9M53_01345: penicillin-binding protein 2 [K05515; EC 3.4.16.4]
- K9M53_13760: transpeptidase family protein [K03587; EC 3.4.16.4]
